One subsystem of EMBL GEMs Pseudomonas zeshuii KACC 15471, a genome-scale metabolic model of Pseudomonas zeshuii KACC 15471: 4 reactions and 10 genes.
The model file names no subsystems; reactions are grouped by the subsystem or pathway that their identifiers have in BiGG, VMH, KEGG or MetaCyc, so a group may be only a fragment of its pathway.

1. Methylglyoxal synthase, EC 4.2.3.3
   Dihydroxyacetone phosphate => Methylglyoxal + Phosphate  (cytosol)
   Genes: WP_010797492.1 (can also be spontaneous)

2. Aldose reductase (methylglyoxal), EC 1.1.1.-
   H+ + Methylglyoxal + Nicotinamide adenine dinucleotide phosphate - reduced => Acetol + Nicotinamide adenine dinucleotide phosphate  (cytosol)
   Genes: WP_010796542.1 or WP_010797655.1 or WP_010799010.1 or WP_073449730.1 or WP_073450122.1

3. Lactoylglutathione lyase, EC 4.4.1.5
   Reduced glutathione + Methylglyoxal => (R)-S-Lactoylglutathione  (cytosol)
   Genes: WP_010796393.1 or WP_010796593.1

4. Hydroxyacylglutathione hydrolase, EC 3.1.2.6
   H2O + (R)-S-Lactoylglutathione => Reduced glutathione + H+ + D-Lactate  (cytosol)
   Genes: WP_010794863.1 or WP_073449950.1

Subsystem: Methylglyoxal Metabolism